Organism: Alsobacter soli. Proteins placed by automatic annotation (unreviewed entries).

Member: aldose 1-epimerase (EC 5.1.3.3). Genes: SLNSH_13460 (A0A2T1HSJ5)
  alpha-D-glucose = beta-D-glucose [RHEA:10264]

Pathway: hexose metabolism (carbohydrate metabolism) in Alsobacter soli.
